Coenzyme metabolism > tetrapyrrol biosynthesis
Physcomitrium patens, MapMan bin assignment (PLAZA 5.0)

Identifier: 7.12
Parent bin: Coenzyme metabolism
Child terms with annotated genes: Coenzyme metabolism > tetrapyrrol biosynthesis > 5-aminolevulinic acid formation (8); Coenzyme metabolism > tetrapyrrol biosynthesis > uroporphyrinogen III formation (6); Coenzyme metabolism > tetrapyrrol biosynthesis > siroheme biosynthesis (2); Coenzyme metabolism > tetrapyrrol biosynthesis > protoporphyrin IX formation (8); Coenzyme metabolism > tetrapyrrol biosynthesis > heme biosynthesis and modification (10)

Coenzyme metabolism > tetrapyrrol biosynthesis > 5-aminolevulinic acid formation (8):
- LOC112278364 (uncharacterized LOC112278364)
- LOC112293572 (uncharacterized LOC112293572)
- LOC112278405 (glutamate--tRNA ligase, chloroplastic/mitochondrial)
- LOC112281225 (glutamyl-tRNA reductase 2)
- LOC112288143 (protein FLUORESCENT IN BLUE LIGHT, chloroplastic)
- LOC112278065 (glutamyl-tRNA reductase 2)
- LOC112285121 (glutamyl-tRNA reductase-binding protein, chloroplastic)
- LOC112288007 (glutamyl-tRNA reductase 2)

Coenzyme metabolism > tetrapyrrol biosynthesis > uroporphyrinogen III formation (6):
LOC112281642 LOC112282646 LOC112283846 LOC112286870 LOC112289158 LOC112292703

Coenzyme metabolism > tetrapyrrol biosynthesis > siroheme biosynthesis (2):
LOC112280373 LOC112287629

Coenzyme metabolism > tetrapyrrol biosynthesis > protoporphyrin IX formation (8):
- LOC112273886 (coproporphyrinogen-III oxidase 1, chloroplastic)
- LOC112275085 (coproporphyrinogen-III oxidase 1, chloroplastic)
- LOC112285733 (uroporphyrinogen decarboxylase)
- LOC112286442 (protoporphyrinogen oxidase, chloroplastic)
- LOC112290427 (uncharacterized LOC112290427)
- LOC112290822 (uncharacterized LOC112290822)
- LOC112292663 (uncharacterized LOC112292663)
- LOC112295649 (uroporphyrinogen decarboxylase 1, chloroplastic)

Coenzyme metabolism > tetrapyrrol biosynthesis > heme biosynthesis and modification (10):
- LOC112278668 (DUF21 domain-containing protein At1g55930, chloroplastic)
- LOC112280618 (heme oxygenase 1, chloroplastic)
- LOC112287632 (DUF21 domain-containing protein At1g55930, chloroplastic)
- LOC112285236 (uncharacterized LOC112285236)
- Pp3c1_7090
- Pp3c11_6350
- LOC112282151 (ferrochelatase-2, chloroplastic)
- LOC112290718 (heme oxygenase 1, chloroplastic)
- LOC112290529 (phytochromobilin:ferredoxin oxidoreductase, chloroplastic)
- LOC112294651 (ferrochelatase-2, chloroplastic)
